Citrate cycle (TCA cycle) - Serratia bockelmannii K-L0007
KEGG pathway sboc00020
Organism: Serratia bockelmannii K-L0007
Derived from the reference map by orthology, which does not show that the pathway is active here.
Only part of this genome's gene assignments is listed here.
Class: Metabolism > Carbohydrate metabolism

[Citrate cycle, second carbon oxidation, 2-oxoglutarate => oxaloacetate (module M00011, complete in this genome)]
1. 2-Oxoglutarate + Enzyme N6-(lipoyl)lysine => [Dihydrolipoyllysine-residue succinyltransferase] S-succinyldihydrolipoyllysine. 2-Oxoglutarate + Thiamin diphosphate <=> 3-Carboxy-1-hydroxypropyl-ThPP + CO2 (R00621, EC 1.2.4.2). Catalysed by 2-oxoglutarate dehydrogenase E1 component: sucA (ACSJLU_001192). Then: 3-Carboxy-1-hydroxypropyl-ThPP + Enzyme N6-(lipoyl)lysine <=> [Dihydrolipoyllysine-residue succinyltransferase] S-succinyldihydrolipoyllysine + Thiamin diphosphate (R03316, EC 1.2.4.2). Catalysed by 2-oxoglutarate dehydrogenase E1 component: sucA. Alternatively: 2-Oxoglutarate + Enzyme N6-(lipoyl)lysine <=> [Dihydrolipoyllysine-residue succinyltransferase] S-succinyldihydrolipoyllysine + CO2 (R01700, EC 1.2.4.2). Catalysed by 2-oxoglutarate dehydrogenase E1 component: sucA.
2. [Dihydrolipoyllysine-residue succinyltransferase] S-succinyldihydrolipoyllysine <=> Succinyl-CoA + Enzyme N6-(dihydrolipoyl)lysine. Succinyl-CoA + Enzyme N6-(dihydrolipoyl)lysine <=> CoA + [Dihydrolipoyllysine-residue succinyltransferase] S-succinyldihydrolipoyllysine (R02570, EC 2.3.1.61). Catalysed by 2-oxoglutarate dehydrogenase E2 component (dihydrolipoamide succinyltransferase): odhB (ACSJLU_001193).
3. Enzyme N6-(dihydrolipoyl)lysine <=> Enzyme N6-(lipoyl)lysine. Enzyme N6-(dihydrolipoyl)lysine + NAD+ <=> Enzyme N6-(lipoyl)lysine + NADH + H+ (R07618, EC 1.8.1.4). Catalysed by dihydrolipoyl dehydrogenase: lpdA (ACSJLU_004177).
4. Succinyl-CoA <=> Succinate. ATP + Succinate + CoA <=> ADP + Orthophosphate + Succinyl-CoA (R00405, EC 6.2.1.5). Catalysed by succinyl-CoA synthetase alpha subunit: sucD (ACSJLU_001195); succinyl-CoA synthetase beta subunit: sucC (ACSJLU_001194).
5. Succinate <=> Fumarate. Quinone + Succinate <=> Hydroquinone + Fumarate (R02164, EC 1.3.5.1). Catalysed by succinate dehydrogenase flavoprotein subunit: frdA (ACSJLU_000366); succinate dehydrogenase subunit C: frdC (ACSJLU_000364); succinate dehydrogenase subunit D: frdD (ACSJLU_000363).
6. Fumarate <=> (S)-Malate. (S)-Malate <=> Fumarate + H2O (R01082, EC 4.2.1.2). Catalysed by fumarate hydratase, class II: fumC (ACSJLU_002254).
7. (S)-Malate => Oxaloacetate. Reaction R00342 or R00361.

[Citrate cycle, first carbon oxidation, oxaloacetate => 2-oxoglutarate (module M00010, complete in this genome)]
1. Oxaloacetate + Acetyl-CoA <=> Citrate. Citrate + CoA <=> Acetyl-CoA + H2O + Oxaloacetate (R00351, EC 2.3.3.5). Catalysed by 2-methylcitrate synthase: prpC (ACSJLU_001439).
2. Citrate <=> Isocitrate. Citrate <=> cis-Aconitate + H2O (R01325, EC 4.2.1.3). Catalysed by aconitate hydratase 2 / 2-methylisocitrate dehydratase: acnB (ACSJLU_004176). Then: Isocitrate <=> cis-Aconitate + H2O (R01900, EC 4.2.1.3). Catalysed by aconitate hydratase 2 / 2-methylisocitrate dehydratase: acnB. Alternatively: Citrate <=> Isocitrate (R01324, EC 4.2.1.3). Catalysed by aconitate hydratase 2 / 2-methylisocitrate dehydratase: acnB.
3. Isocitrate => 2-Oxoglutarate. Isocitrate + NADP+ <=> Oxalosuccinate + NADPH + H+ (R01899, EC 1.1.1.42). Catalysed by isocitrate dehydrogenase: icd (ACSJLU_002024). Then: Oxalosuccinate <=> 2-Oxoglutarate + CO2 (R00268, EC 1.1.1.42). Catalysed by isocitrate dehydrogenase: icd. Alternatively: Isocitrate + NADP+ <=> 2-Oxoglutarate + CO2 + NADPH + H+ (R00267, EC 1.1.1.42). Catalysed by isocitrate dehydrogenase: icd.

[Pyruvate oxidation, pyruvate => acetyl-CoA (module M00307, complete in this genome)]
1. Pyruvate + Thiamin diphosphate => 2-(alpha-Hydroxyethyl)thiamine diphosphate. Pyruvate + Thiamin diphosphate <=> 2-(alpha-Hydroxyethyl)thiamine diphosphate + CO2 (R00014, EC 1.2.4.1). Catalysed by pyruvate dehydrogenase E1 component: aceE (ACSJLU_004179).
2. 2-(alpha-Hydroxyethyl)thiamine diphosphate + Enzyme N6-(lipoyl)lysine <=> [Dihydrolipoyllysine-residue acetyltransferase] S-acetyldihydrolipoyllysine + Thiamin diphosphate (R03270, EC 1.2.4.1). Catalysed by pyruvate dehydrogenase E1 component: aceE.
3. [Dihydrolipoyllysine-residue acetyltransferase] S-acetyldihydrolipoyllysine <=> Acetyl-CoA + Enzyme N6-(dihydrolipoyl)lysine. Reaction R02569.
  Alternative to steps 1-3: Pyruvate => Acetyl-CoA. Pyruvate + CoA + NAD+ <=> Acetyl-CoA + CO2 + NADH + H+ (R00209, EC 1.2.1.104). Catalysed by pyruvate dehydrogenase E1 component: aceE; dihydrolipoyl dehydrogenase: lpdA. Alternatively: 2 Reduced ferredoxin + Acetyl-CoA + CO2 + 2 H+ <=> 2 Oxidized ferredoxin + Pyruvate + CoA (R01196, EC 1.2.7.1). Catalysed by pyruvate-ferredoxin/flavodoxin oxidoreductase: nifJ (ACSJLU_002569). Alternatively: Pyruvate + CoA + Oxidized flavodoxin <=> Acetyl-CoA + CO2 + Reduced flavodoxin (R10866, EC 1.2.8.1). Catalysed by pyruvate-ferredoxin/flavodoxin oxidoreductase: nifJ.
4. Enzyme N6-(dihydrolipoyl)lysine <=> Enzyme N6-(lipoyl)lysine. Reaction R07618 (lpdA), as in step 3 of module M00011.

[Further reactions]
  Oxaloacetate => Phosphoenolpyruvate. ATP + Oxaloacetate <=> ADP + Phosphoenolpyruvate + CO2 (R00341, EC 4.1.1.49). Catalysed by phosphoenolpyruvate carboxykinase (ATP): pckA (ACSJLU_002078).

[Modules complete in this genome]
  Citrate cycle, first carbon oxidation, oxaloacetate => 2-oxoglutarate (M00010)
  Citrate cycle, second carbon oxidation, 2-oxoglutarate => oxaloacetate (M00011)
  Pyruvate oxidation, pyruvate => acetyl-CoA (M00307)
  Methylcitrate cycle (M00982)
